Lipoprotein biosynthesis (signal peptide cleavage) in Corynebacterium glutamicum ATCC 13032

Class: Protein modification. Proteins placed by automatic annotation (unreviewed entries).

Other members. Genes: lspA (Cgl2139, Q8NNP9)
